MapMan bin: Carbohydrate metabolism > sucrose metabolism > triose-phosphate translocation
Species: Eucalyptus grandis
Database: MapMan bin assignment (PLAZA 5.0)
Identifier: 3.1.1
Parent bin: Carbohydrate metabolism > sucrose metabolism
Child terms with annotated genes: Carbohydrate metabolism > sucrose metabolism > triose-phosphate translocation > triose phosphate:phosphate translocator (2)

Carbohydrate metabolism > sucrose metabolism > triose-phosphate translocation > triose phosphate:phosphate translocator (2):
LOC104445240 LOC104453898
